# O-Antigen nucleotide sugar biosynthesis - Muribaculum intestinale
KEGG pathway pary00541
Organism: Muribaculum intestinale (Prokaryotes > Bacteria > Bacteroidota > Muribaculum)
Projected from a reference pathway through KEGG orthologs, so not all of it need apply to this organism.
Class: Metabolism > Glycan biosynthesis and metabolism

CMP-KDO biosynthesis, ribulose-5P => CMP-KDO (module M00063, complete in this genome):
1. D-Ribulose 5-phosphate <=> D-Arabinose 5-phosphate. D-Arabinose 5-phosphate <=> D-Ribulose 5-phosphate (R01530, EC 5.3.1.13). Catalysed by arabinose-5-phosphate isomerase: A4V02_10815.
2. D-Arabinose 5-phosphate => 3-Deoxy-D-manno-octulosonate 8-phosphate. 3-Deoxy-D-manno-octulosonate 8-phosphate + Orthophosphate <=> Phosphoenolpyruvate + D-Arabinose 5-phosphate + H2O (R03254, EC 2.5.1.55). Catalysed by 2-dehydro-3-deoxyphosphooctonate aldolase (KDO 8-P synthase): A4V02_08190.
3. 3-Deoxy-D-manno-octulosonate 8-phosphate => 3-Deoxy-D-manno-octulosonate. 3-Deoxy-D-manno-octulosonate 8-phosphate + H2O <=> 3-Deoxy-D-manno-octulosonate + Orthophosphate (R03350, EC 3.1.3.45). Catalysed by 3-deoxy-D-manno-octulosonate 8-phosphate phosphatase (KDO 8-P phosphatase): A4V02_09050.
4. 3-Deoxy-D-manno-octulosonate => CMP-3-deoxy-D-manno-octulosonate. CTP + 3-Deoxy-D-manno-octulosonate <=> Diphosphate + CMP-3-deoxy-D-manno-octulosonate (R03351, EC 2.7.7.38). Catalysed by 3-deoxy-manno-octulosonate cytidylyltransferase (CMP-KDO synthetase): A4V02_04080.

dTDP-L-Rha biosynthesis, Glc-1P => dTDP-L-Rha (module M00793, complete in this genome):
1. D-Glucose 1-phosphate => dTDP-glucose. dTTP + D-Glucose 1-phosphate <=> Diphosphate + dTDP-glucose (R02328, EC 2.7.7.24). Catalysed by glucose-1-phosphate thymidylyltransferase: A4V02_10530.
2. dTDP-glucose => dTDP-4-oxo-6-deoxy-D-glucose. dTDP-glucose <=> dTDP-4-oxo-6-deoxy-D-glucose + H2O (R06513, EC 4.2.1.46). Catalysed by dTDP-glucose 4,6-dehydratase: A4V02_01315.
3. dTDP-4-oxo-6-deoxy-D-glucose <=> dTDP-4-dehydro-beta-L-rhamnose (R06514, EC 5.1.3.13). Catalysed by dTDP-4-dehydrorhamnose 3,5-epimerase: A4V02_06635.
4. dTDP-4-dehydro-beta-L-rhamnose => dTDP-L-rhamnose. dTDP-L-rhamnose + NADP+ <=> dTDP-4-dehydro-beta-L-rhamnose + NADPH + H+ (R02777, EC 1.1.1.133). Catalysed by dTDP-4-dehydrorhamnose reductase: A4V02_06720.

GDP-L-Fuc biosynthesis, GDP-Man => GDP-L-Fuc (module M01016, complete in this genome):
1. GDP-mannose => GDP-4-dehydro-6-deoxy-D-mannose. GDP-mannose <=> GDP-4-dehydro-6-deoxy-D-mannose + H2O (R00888, EC 4.2.1.47). Catalysed by GDPmannose 4,6-dehydratase: A4V02_01320.
2. GDP-4-dehydro-6-deoxy-D-mannose => GDP-L-fucose. GDP-L-fucose + NADP+ <=> GDP-4-dehydro-6-deoxy-D-mannose + NADPH + H+ (R05692, EC 1.1.1.271). Catalysed by GDP-L-fucose synthase: A4V02_05135.

Further reactions:
  UDP-glucose => UDP-glucuronate. UDP-glucose + H2O + 2 NAD+ <=> UDP-glucuronate + 2 NADH + 2 H+ (R00286, EC 1.1.1.22). Catalysed by UDPglucose 6-dehydrogenase: A4V02_08115.
  UDP-N-acetyl-alpha-D-glucosamine <=> UDP-N-acetyl-D-mannosamine (R00420, EC 5.1.3.14). Catalysed by UDP-N-acetylglucosamine 2-epimerase (non-hydrolysing): A4V02_11835.
  D-Mannose 1-phosphate <=> GDP-mannose. GTP + D-Mannose 1-phosphate <=> Diphosphate + GDP-mannose (R00885, EC 2.7.7.13). Catalysed by mannose-1-phosphate guanylyltransferase: A4V02_11345.
  N-Acetylneuraminate => N-Acetyl-D-mannosamine. N-Acetylneuraminate <=> N-Acetyl-D-mannosamine + Pyruvate (R01811, EC 4.1.3.3). Catalysed by N-acetylneuraminate lyase: A4V02_00025, A4V02_10370.

Modules complete in this genome:
  CMP-KDO biosynthesis, ribulose-5P => CMP-KDO (M00063)
  dTDP-L-Rha biosynthesis, Glc-1P => dTDP-L-Rha (M00793)
  GDP-L-Fuc biosynthesis, GDP-Man => GDP-L-Fuc (M01016)
